Pyruvate metabolism in Desulfovibrio putealis DSM 16056
Subsystem of EMBL GEMs Desulfovibrio putealis DSM 16056, a genome-scale metabolic model of Desulfovibrio putealis DSM 16056. It holds 4 reactions and 8 genes.
The model file names no subsystems; reactions are grouped by the subsystem or pathway that their identifiers have in BiGG, VMH, KEGG or MetaCyc, so a group may be only a fragment of its pathway.

- Acetate + ATP <-> Acetyl phosphate + ADP in the cytosol. Acetate kinase (EC 2.7.2.15), encoded by WP_027190254.1 or WP_027191111.1.
- Acetyl-CoA + Phosphate <-> Acetyl phosphate + CoA in the cytosol. Phosphotransacetylase (EC 2.3.1.8), encoded by WP_027190163.1 or WP_027191110.1.
- Acetate + ATP + CoA -> Acetyl-CoA + AMP + Diphosphate in the cytosol. Acetyl-CoA synthetase (EC 6.2.1.1), encoded by WP_027190276.1 or WP_051272637.1.
- Ethanol + NAD+ <-> Acetaldehyde + H+ + NADH in the cytosol. Alcohol dehydrogenase (ethanol) (EC 1.1.1.71), encoded by WP_027189950.1 or WP_027190105.1.